A KEGG organism pathway
Organism: Mannheimia varigena USDA-ARS-USMARC-1312 (Prokaryotes > Bacteria > other Gammaproteobacteria > Mannheimia)
The steps and any description are KEGG's general ones. This genome's genes are matched to them by orthology.

## Interactions and regulation (reference wiring, genes placed by orthology)
- Key: -> activation, -| inhibition, => induced expression, =| repressed expression, --- binding, -+- dissociation, ..> indirect effect, -/- lost interaction, ... state change.
- beta-Lactam antibiotics -| X874_6280 [mrcA]; X874_450 [mrdA]; X874_16380 [ftsI]; the complex of X874_8980 [acrB] + X874_8970 [acrA]
- beta-Lactam antibiotics -> X874_5080 [ampG]; X874_4290 [oppA] group (X874_4290 [oppA], X874_5520 [oppB], X874_5510 [oppC], X874_5500 [oppF]) (indirect effect)
- X874_4290 [oppA] group -> X874_6840 [nagZ] (indirect effect)
- X874_5080 [ampG] -> X874_6840 [nagZ] (indirect effect)
- X874_8960 [acrR] =| X874_8970 [acrA]; X874_8980 [acrB]

## Genes
- X874_5080: hypothetical protein [K08218]
- X874_6840: Beta-hexosaminidase [K01207; EC 3.2.1.52]
- X874_4290: Periplasmic oligopeptide-binding protein [K15580]
- X874_5520: ABC-type oligopeptide transport system [K15581]
- X874_5510: Binding-protein-dependent transport system inner membrane component [K15582]
- X874_5500: ABC transporter, ATP-binding protein [K10823, K15583]
- X874_8960: transcriptional regulator AcrR [K18136]
- X874_8970: Membrane-fusion protein [K03585]
- X874_8980: Acriflavine resistance protein [K18138]
- X874_6280: Penicillin-binding protein 1A [K05366; EC 2.4.99.28, 3.4.16.4]
- X874_450: Penicillin-binding protein 2 [K05515; EC 3.4.16.4]
- X874_16380: Penicillin-binding protein 3 [K03587; EC 3.4.16.4]

The pathway described above: beta-Lactam resistance - Mannheimia varigena USDA-ARS-USMARC-1312
KEGG pathway mvg01501
Class: Human Diseases > Drug resistance: antimicrobial
